Pathway: Ubiquinone and other terpenoid-quinone biosynthesis - Trinickia caryophylli
KEGG pathway tcar00130
Organism: Trinickia caryophylli (Prokaryotes > Bacteria > Betaproteobacteria > Trinickia)
Projected from a reference pathway through KEGG orthologs, so not all of it need apply to this organism.
Class: Metabolism > Metabolism of cofactors and vitamins

Ubiquinone biosynthesis, prokaryotes, chorismate (+ polyprenyl-PP) => ubiquinol (module M00117, complete in this genome):
1. Chorismate <=> 4-Hydroxybenzoate. 4-Hydroxybenzoate + Pyruvate <=> Chorismate (R01302, EC 4.1.3.40). Catalysed by chorismate lyase: U0034_14870; chorismate lyase / 3-hydroxybenzoate synthase: U0034_05610.
2. 4-Hydroxybenzoate + all-trans-Polyprenyl diphosphate => 4-Hydroxy-3-polyprenylbenzoate. all-trans-Polyprenyl diphosphate + 4-Hydroxybenzoate <=> 4-Hydroxy-3-polyprenylbenzoate + Diphosphate (R05000, EC 2.5.1.39). Catalysed by 4-hydroxybenzoate polyprenyltransferase: ubiA (U0034_06135).
3. 4-Hydroxy-3-polyprenylbenzoate => 2-Polyprenylphenol. 2-Polyprenylphenol + CO2 <=> 4-Hydroxy-3-polyprenylbenzoate (R04985, EC 4.1.1.98). Catalysed by 4-hydroxy-3-polyprenylbenzoate decarboxylase: U0034_04625; flavin prenyltransferase: U0034_03580, U0034_07190.
4. 2-Polyprenylphenol => 2-Polyprenyl-6-hydroxyphenol. 2-Polyprenylphenol + NADPH + H+ + Oxygen <=> 2-Polyprenyl-6-hydroxyphenol + NADP+ + H2O (R08768, EC 1.14.13.240). Catalysed by 2-polyprenylphenol 6-hydroxylase: U0034_07135.
5. 2-Polyprenyl-6-hydroxyphenol => 2-Polyprenyl-6-methoxyphenol. 2-Polyprenyl-6-hydroxyphenol + S-Adenosyl-L-methionine <=> 2-Polyprenyl-6-methoxyphenol + S-Adenosyl-L-homocysteine (R08769, EC 2.1.1.222). Catalysed by 2-polyprenyl-6-hydroxyphenyl methylase / 3-demethylubiquinone-9 3-methyltransferase: ubiG (U0034_16135).
6. 2-Polyprenyl-6-methoxyphenol => 2-Methoxy-6-all-trans-polyprenyl-1,4-benzoquinol. 2-Polyprenyl-6-methoxyphenol + Oxygen <=> 2-Methoxy-6-all-trans-polyprenyl-1,4-benzoquinol + H2O (R12658, EC 1.14.13.-). Catalysed by 2-octaprenyl-6-methoxyphenol hydroxylase: U0034_06345.
7. 2-Methoxy-6-all-trans-polyprenyl-1,4-benzoquinol => 5-Methoxy-2-methyl-3-(all-trans-polyprenyl)benzene-1,4-diol. S-Adenosyl-L-methionine + 2-Methoxy-6-all-trans-polyprenyl-1,4-benzoquinol <=> S-Adenosyl-L-homocysteine + 5-Methoxy-2-methyl-3-(all-trans-polyprenyl)benzene-1,4-diol (R09737, EC 2.1.1.201). Catalysed by demethylmenaquinone methyltransferase / 2-methoxy-6-polyprenyl-1,4-benzoquinol methylase: ubiE (U0034_12510).
8. 5-Methoxy-2-methyl-3-(all-trans-polyprenyl)benzene-1,4-diol => 3-Demethylubiquinol. 5-Methoxy-2-methyl-3-(all-trans-polyprenyl)benzene-1,4-diol + Reduced acceptor + Oxygen <=> 3-Demethylubiquinol + Acceptor + H2O (R12067, EC 1.14.99.60). Catalysed by 3-demethoxyubiquinol 3-hydroxylase: coq7 (U0034_06995).
9. 3-Demethylubiquinol => Ubiquinol. S-Adenosyl-L-methionine + 3-Demethylubiquinol <=> S-Adenosyl-L-homocysteine + Ubiquinol (R12657, EC 2.1.1.64). Catalysed by 2-polyprenyl-6-hydroxyphenyl methylase / 3-demethylubiquinone-9 3-methyltransferase: ubiG.

Further reactions:
- Demethylmenaquinol => Menaquinol. Demethylmenaquinol + S-Adenosyl-L-methionine <=> Menaquinol + S-Adenosyl-L-homocysteine (R09736, EC 2.1.1.163). Catalysed by demethylmenaquinone methyltransferase / 2-methoxy-6-polyprenyl-1,4-benzoquinol methylase: ubiE.
- Phylloquinone => Phylloquinol. Phylloquinone + NADH + H+ <=> Phylloquinol + NAD+ (R03816, EC 1.6.5.2). Catalysed by NAD(P)H dehydrogenase (quinone): U0034_23730; NAD(P)H dehydrogenase (quinone): wrbA (U0034_03840), U0034_01460; NAD(P)H dehydrogenase (quinone): U0034_24565, U0034_24570.
- Links 2-Polyprenyl-3-methyl-6-methoxy-1,4-benzoquinone and 2-Polyprenyl-3-methyl-5-hydroxy-6-methoxy-1,4-benzoquinone. 2-Polyprenyl-3-methyl-6-methoxy-1,4-benzoquinone + Reduced acceptor + Oxygen <=> 2-Polyprenyl-3-methyl-5-hydroxy-6-methoxy-1,4-benzoquinone + Acceptor + H2O (R08775, EC 1.14.13.-). Catalysed by 3-demethoxyubiquinol 3-hydroxylase: coq7.
- Menaquinone => Menaquinol. Menaquinone + H+ + NADH <=> Menaquinol + NAD+ (R02964, EC 1.6.5.2). Catalysed by NAD(P)H dehydrogenase (quinone): U0034_23730; NAD(P)H dehydrogenase (quinone): wrbA, U0034_01460; NAD(P)H dehydrogenase (quinone): U0034_24565, U0034_24570.
- 3-(4-Hydroxyphenyl)pyruvate => Homogentisate. 3-(4-Hydroxyphenyl)pyruvate + Oxygen <=> Homogentisate + CO2 (R02521, EC 1.13.11.27). Catalysed by 4-hydroxyphenylpyruvate dioxygenase: hppD (U0034_08305), U0034_22050.
- 2-Polyprenyl-6-methoxyphenol + Oxygen <=> 2-Polyprenyl-6-methoxy-1,4-benzoquinone + H2O (R08773, EC 1.14.13.-). Catalysed by 2-octaprenyl-6-methoxyphenol hydroxylase: U0034_06345.
- 2-Polyprenyl-6-methoxy-1,4-benzoquinone + S-Adenosyl-L-methionine <=> 2-Polyprenyl-3-methyl-6-methoxy-1,4-benzoquinone + S-Adenosyl-L-homocysteine (R08774). Catalysed by demethylmenaquinone methyltransferase / 2-methoxy-6-polyprenyl-1,4-benzoquinol methylase: ubiE.

Modules complete in this genome:
- Ubiquinone biosynthesis, prokaryotes, chorismate (+ polyprenyl-PP) => ubiquinol (M00117)
- Ubiquinone biosynthesis, O2-independent, prokaryotes, chorismate (+ polyprenyl-PP) => ubiquinol (M00989)
